Pyruvate metabolism - Pantoea dispersa
KEGG pathway pdip00620
Organism: Pantoea dispersa (Prokaryotes > Bacteria > Enterobacteria > Pantoea)
Genes are placed on KEGG's reference pathway by orthology. The organism may not use every step.
Only part of this genome's gene assignments is listed here.
Class: Metabolism > Carbohydrate metabolism

Pyruvate oxidation, pyruvate => acetyl-CoA (module M00307, complete in this genome):
1) Pyruvate + Thiamin diphosphate => 2-(alpha-Hydroxyethyl)thiamine diphosphate. Pyruvate + Thiamin diphosphate <=> 2-(alpha-Hydroxyethyl)thiamine diphosphate + CO2 (R00014, EC 1.2.4.1). Catalysed by pyruvate dehydrogenase E1 component: aceE (KFZ74_16435).
2) 2-(alpha-Hydroxyethyl)thiamine diphosphate + Enzyme N6-(lipoyl)lysine <=> [Dihydrolipoyllysine-residue acetyltransferase] S-acetyldihydrolipoyllysine + Thiamin diphosphate (R03270, EC 1.2.4.1). Catalysed by pyruvate dehydrogenase E1 component: aceE.
3) [Dihydrolipoyllysine-residue acetyltransferase] S-acetyldihydrolipoyllysine <=> Acetyl-CoA + Enzyme N6-(dihydrolipoyl)lysine. Acetyl-CoA + Enzyme N6-(dihydrolipoyl)lysine <=> CoA + [Dihydrolipoyllysine-residue acetyltransferase] S-acetyldihydrolipoyllysine (R02569, EC 2.3.1.12). Catalysed by pyruvate dehydrogenase E2 component (dihydrolipoyllysine-residue acetyltransferase): aceF (KFZ74_16430).
* Alternative to steps 1-3: Pyruvate => Acetyl-CoA. Pyruvate + CoA + NAD+ <=> Acetyl-CoA + CO2 + NADH + H+ (R00209, EC 1.2.1.104). Catalysed by pyruvate dehydrogenase E1 component: aceE; dihydrolipoyl dehydrogenase: lpdA (KFZ74_16425); pyruvate dehydrogenase E2 component (dihydrolipoyllysine-residue acetyltransferase): aceF.
4) Enzyme N6-(dihydrolipoyl)lysine <=> Enzyme N6-(lipoyl)lysine. Enzyme N6-(dihydrolipoyl)lysine + NAD+ <=> Enzyme N6-(lipoyl)lysine + NADH + H+ (R07618, EC 1.8.1.4). Catalysed by dihydrolipoyl dehydrogenase: lpdA.

Phosphate acetyltransferase-acetate kinase pathway, acetyl-CoA => acetate (module M00579, complete in this genome):
1) Acetyl-CoA <=> Acetyl phosphate. Acetyl-CoA + Orthophosphate <=> CoA + Acetyl phosphate (R00230, EC 2.3.1.8). Catalysed by phosphate acetyltransferase: pta (KFZ74_06780).
2) Acetyl phosphate <=> Acetate. ATP + Acetate <=> ADP + Acetyl phosphate (R00315, EC 2.7.2.1). Catalysed by acetate kinase: ackA (KFZ74_06785).

CAM (Crassulacean acid metabolism), dark (module M00168, complete in this genome):
1) Phosphoenolpyruvate + CO2 => Oxaloacetate. Orthophosphate + Oxaloacetate <=> H2O + Phosphoenolpyruvate + CO2 (R00345, EC 4.1.1.31). Catalysed by phosphoenolpyruvate carboxylase: ppc (KFZ74_00505).
2) Oxaloacetate <=> (S)-Malate. (S)-Malate + NAD+ <=> Oxaloacetate + NADH + H+ (R00342, EC 1.1.1.37). Catalysed by malate dehydrogenase: mdh (KFZ74_01930).

Further reactions:
* (S)-Malate <=> Pyruvate + CO2. (S)-Malate + NADP+ <=> Pyruvate + CO2 + NADPH + H+ (R00216, EC 1.1.1.40). Catalysed by malate dehydrogenase (oxaloacetate-decarboxylating)(NADP+): maeB (KFZ74_05710).
* Pyruvate <=> Phosphoenolpyruvate. ATP + Pyruvate + H2O <=> AMP + Phosphoenolpyruvate + Orthophosphate (R00199, EC 2.7.9.2). Catalysed by pyruvate, water dikinase: ppsA (KFZ74_11550).
* Phosphoenolpyruvate => Pyruvate. ATP + Pyruvate <=> ADP + Phosphoenolpyruvate (R00200, EC 2.7.1.40). Catalysed by pyruvate kinase: pyk (KFZ74_09335), pykF (KFZ74_11485).
* Acetyl phosphate => Acetate. Acetyl phosphate + H2O <=> Acetate + Orthophosphate (R00317, EC 3.6.1.7). Catalysed by acylphosphatase: yccX (KFZ74_12910).
* Acetyl-CoA + Formate <=> Pyruvate. Acetyl-CoA + Formate <=> CoA + Pyruvate (R00212, EC 2.3.1.54). Catalysed by formate C-acetyltransferase: pflB (KFZ74_13205).
* Acetate <=> Acetyl adenylate. ATP + Acetate <=> Diphosphate + Acetyl adenylate (R00316, EC 6.2.1.1). Catalysed by acetyl-CoA synthetase: acs (KFZ74_17895).
* Acetyl adenylate <=> Acetyl-CoA. Acetyl adenylate + CoA <=> AMP + Acetyl-CoA (R00236, EC 6.2.1.1). Catalysed by acetyl-CoA synthetase: acs.
* Acetyl-CoA => (S)-Malate. (S)-Malate + CoA <=> Acetyl-CoA + H2O + Glyoxylate (R00472, EC 2.3.3.9). Catalysed by malate synthase: aceB (KFZ74_18390).
* Acetyl-CoA => Malonyl-CoA. ATP + Acetyl-CoA + HCO3- <=> ADP + Orthophosphate + Malonyl-CoA (R00742, EC 6.4.1.2). Catalysed by acetyl-CoA carboxylase, biotin carboxylase subunit: accC (KFZ74_01815); acetyl-CoA carboxylase carboxyl transferase subunit alpha: accA (KFZ74_16110); acetyl-CoA carboxylase carboxyl transferase subunit beta: accD (KFZ74_06660); acetyl-CoA carboxylase biotin carboxyl carrier protein: accB (KFZ74_01820).
* Acetyl-CoA => alpha-Isopropylmalate. alpha-Isopropylmalate + CoA <=> Acetyl-CoA + 3-Methyl-2-oxobutanoic acid + H2O (R01213, EC 2.3.3.13). Catalysed by 2-isopropylmalate synthase: leuA (KFZ74_11040), leuA (KFZ74_16630).
* Pyruvate <=> (R)-Lactate. (R)-Lactate + Quinone <=> Pyruvate + Hydroquinone (R11591, EC 1.1.5.12). Catalysed by D-lactate dehydrogenase (quinone): dld (KFZ74_13805).
* (R)-Lactate <=> Pyruvate. (R)-Lactate + NAD+ <=> Pyruvate + NADH + H+ (R00704, EC 1.1.1.28). Catalysed by D-lactate dehydrogenase (quinone): dld.
* Oxaloacetate <=> Phosphoenolpyruvate. ATP + Oxaloacetate <=> ADP + Phosphoenolpyruvate + CO2 (R00341, EC 4.1.1.49). Catalysed by phosphoenolpyruvate carboxykinase (ATP): pckA (KFZ74_01210).
* Phosphoenolpyruvate => Pyruvate. Nucleoside triphosphate + Pyruvate <=> NDP + Phosphoenolpyruvate (R02320, EC 2.7.1.40). Catalysed by pyruvate kinase: pyk, pykF.
* (S)-Malate <=> Fumarate. (S)-Malate <=> Fumarate + H2O (R01082, EC 4.2.1.2). Catalysed by fumarate hydratase, class II: fumC (KFZ74_11145).
* (S)-Malate <=> Oxaloacetate. (S)-Malate + FAD <=> Oxaloacetate + FADH2 (R01257, EC 1.1.5.4). Catalysed by malate dehydrogenase (quinone): mqo (KFZ74_00705), mqo (KFZ74_21265).
* (S)-Lactate => Pyruvate. (S)-Lactate + 2 Ferricytochrome c <=> Pyruvate + 2 Ferrocytochrome c + 2 H+ (R00196, EC 1.1.2.3). Catalysed by L-lactate dehydrogenase (cytochrome): lldD (KFZ74_15665).
* Ethanol <=> Acetaldehyde. Ethanol + NADP+ <=> Acetaldehyde + NADPH + H+ (R00746, EC 1.1.1.2). Catalysed by alcohol/geraniol dehydrogenase (NADP+): KFZ74_23015.
* Acetaldehyde <=> Acetyl-CoA. Acetaldehyde + CoA + NAD+ <=> Acetyl-CoA + NADH + H+ (R00228, EC 1.2.1.10). Catalysed by acetaldehyde dehydrogenase / alcohol dehydrogenase: adhE (KFZ74_09845).
* Acetaldehyde <=> Acetate. Acetaldehyde + NADP+ + H2O <=> Acetate + NADPH + H+ (R00711, EC 1.2.1.-). Catalysed by aldehyde dehydrogenase: KFZ74_12050.
* Ethanol <=> Acetaldehyde. Ethanol + NAD+ <=> Acetaldehyde + NADH + H+ (R00754, EC 1.1.1.1). Catalysed by acetaldehyde dehydrogenase / alcohol dehydrogenase: adhE; alcohol dehydrogenase, propanol-preferring: adhP (KFZ74_15260).
* Methylglyoxal => Pyruvate. Methylglyoxal + NAD+ + H2O <=> Pyruvate + NADH + H+ (R00203, EC 1.2.1.22). Catalysed by lactaldehyde dehydrogenase / glycolaldehyde dehydrogenase: aldA (KFZ74_10775).
* (S)-Lactaldehyde => (S)-Lactate. (S)-Lactaldehyde + NAD+ + H2O <=> (S)-Lactate + NADH + H+ (R01446, EC 1.2.1.22). Catalysed by lactaldehyde dehydrogenase / glycolaldehyde dehydrogenase: aldA.

Other genes on the map:
* ghrB (KFZ74_00120): glyoxylate/hydroxypyruvate/2-ketogluconate reductase [K00090; EC 1.1.1.79, 1.1.1.81, 1.1.1.215]

Modules complete in this genome:
* Phosphate acetyltransferase-acetate kinase pathway, acetyl-CoA => acetate (M00579)
* CAM (Crassulacean acid metabolism), dark (M00168)
* Pyruvate oxidation, pyruvate => acetyl-CoA (M00307)
